EMBL GEMs Sporomusa malonica DSM 5090: Valine, leucine and isoleucine degradation
Organism: Sporomusa malonica DSM 5090
4 reactions and 2 genes.
The model file names no subsystems; reactions are grouped by the subsystem or pathway that their identifiers have in BiGG, VMH, KEGG or MetaCyc, so a group may be only a fragment of its pathway.

reaction | equation | compartment | EC | gene rule | PMID
3-hydroxyacyl-CoA dehydratase (3-hydroxyisobutyryl-CoA) (mitochondria) | H2O + 2-Methylprop-2-enoyl-CoA -> (S)-3-Hydroxyisobutyryl-CoA | cytosol | 4.2.1.17 | - | -
2 Methylprop 2 enoyl CoA  2 Methylbut 2 enoyl CoA | H2O + Trans-2-Methylbut-2-enoyl-CoA <-> (S)-3-Hydroxy-2-methylbutyryl-CoA | cytosol | 4.2.1.17 | - | -
3 hydroxyacyl CoA dehydrogenase  2 Methylacetoacetyl CoA | Nicotinamide adenine dinucleotide + (S)-3-Hydroxy-2-methylbutyryl-CoA <-> H+ + Nicotinamide adenine dinucleotide - reduced + 2-Methyl-3-acetoacetyl-CoA | cytosol | 1.1.1.35 | WP_084577631.1 | -
2-Methylacetyl-CoA thiolase | Coenzyme A + 2-Methyl-3-acetoacetyl-CoA -> Acetyl-CoA + Propanoyl-CoA | cytosol | 2.3.1.9 | WP_084577630.1 | -

Genes: WP_084577631.1, WP_084577630.1